(R)-pantothenate biosynthesis in Dickeya dadantii 3937

Class: Cofactor biosynthesis. Proteins placed by automatic annotation (unreviewed entries).

Sub-pathway: (R)-pantoate from 3-methyl-2-oxobutanoate
Step 1 of 2: 3-methyl-2-oxobutanoate hydroxymethyltransferase (EC 2.1.2.11). Genes: panB (Dda3937_00515, E0SBL5)
  (6R)-5,10-methylene-5,6,7,8-tetrahydrofolate + 3-methyl-2-oxobutanoate + H2O = 2-dehydropantoate + (6S)-5,6,7,8-tetrahydrofolate [RHEA:11824]
Step 2 of 2: 2-dehydropantoate 2-reductase (EC 1.1.1.169). Genes: panE (Dda3937_01965, E0SD52), Dda3937_04144 (E0SEA4)
  (R)-pantoate + NADP(+) = 2-dehydropantoate + NADPH + H(+) [RHEA:16233]

Sub-pathway: beta-alanine from L-aspartate
Step 1 of 1: aspartate 1-decarboxylase (EC 4.1.1.11). Genes: panD (Dda3937_00517, E0SBL7)
  L-aspartate + H(+) = beta-alanine + CO2 [RHEA:19497]

Sub-pathway: (R)-pantothenate from (R)-pantoate and beta-alanine
Step 1 of 1: pantoate--beta-alanine ligase (AMP-forming) (EC 6.3.2.1). Genes: panC (Dda3937_00516, E0SBL6)
  (R)-pantoate + beta-alanine + ATP = (R)-pantothenate + AMP + diphosphate + H(+) [RHEA:10912]
